Pag.B04G000844.6.v3.1
Organism: Populus alba x Populus glandulosa

Ligands in cell-cell communication lists:
Pag.A13G000317.1.v3.1: listed by PlantPhoneDB; from orthologs
Pag.A13G000317.7.v3.1: listed by PlantPhoneDB; from orthologs
Pag.A15G000880.4.v3.1: listed by PlantPhoneDB; from orthologs
Pag.B15G000901.2.v3.1: listed by PlantPhoneDB; from orthologs